A KEGG organism pathway
Organism: Cysteiniphilum sp. QT6929 (Prokaryotes > Bacteria > other Gammaproteobacteria > Cysteiniphilum)
Derived from the reference map by orthology, which does not show that the pathway is active here.

Reaction sequence 1:
(1) Pyruvate => (S)-2-Acetolactate. (S)-2-Acetolactate + CO2 <=> 2 Pyruvate (R00226, EC 2.2.1.6). Catalysed by acetolactate synthase I/II/III large subunit: ilvB (NYP54_09130); acetolactate synthase I/III small subunit: NYP54_09135.
(2) (S)-2-Acetolactate <=> 3-Hydroxy-3-methyl-2-oxobutanoic acid (R05071, EC 1.1.1.86). Catalysed by ketol-acid reductoisomerase: NYP54_07535.
(3) 3-Hydroxy-3-methyl-2-oxobutanoic acid <=> (R)-2,3-Dihydroxy-3-methylbutanoate. (R)-2,3-Dihydroxy-3-methylbutanoate + NADP+ <=> 3-Hydroxy-3-methyl-2-oxobutanoic acid + NADPH + H+ (R04440, EC 1.1.1.86). Catalysed by ketol-acid reductoisomerase: NYP54_07535.
Alternative to steps 2-3: (S)-2-Acetolactate => (R)-2,3-Dihydroxy-3-methylbutanoate. (R)-2,3-Dihydroxy-3-methylbutanoate + NADP+ <=> (S)-2-Acetolactate + NADPH + H+ (R04439, EC 1.1.1.86). Catalysed by ketol-acid reductoisomerase: NYP54_07535.
(4) (R)-2,3-Dihydroxy-3-methylbutanoate => 3-Methyl-2-oxobutanoic acid. (R)-2,3-Dihydroxy-3-methylbutanoate <=> 3-Methyl-2-oxobutanoic acid + H2O (R04441, EC 4.2.1.9). Catalysed by dihydroxy-acid dehydratase: ilvD (NYP54_09145).
(5) 3-Methyl-2-oxobutanoic acid => L-Valine. L-Valine + 2-Oxoglutarate <=> 3-Methyl-2-oxobutanoic acid + L-Glutamate (R01214, EC 2.6.1.42). Catalysed by branched-chain amino acid aminotransferase: NYP54_08305.
(6) New starting compound: 2-Oxobutanoate => (S)-2-Aceto-2-hydroxybutanoate. Pyruvate + 2-Oxobutanoate <=> (S)-2-Aceto-2-hydroxybutanoate + CO2 (R08648, EC 2.2.1.6). Catalysed by acetolactate synthase I/II/III large subunit: ilvB; acetolactate synthase I/III small subunit: NYP54_09135.
(7) (S)-2-Aceto-2-hydroxybutanoate <=> (R)-3-Hydroxy-3-methyl-2-oxopentanoate (R05069, EC 1.1.1.86). Catalysed by ketol-acid reductoisomerase: NYP54_07535.
(8) (R)-3-Hydroxy-3-methyl-2-oxopentanoate <=> (R)-2,3-Dihydroxy-3-methylpentanoate. (R)-2,3-Dihydroxy-3-methylpentanoate + NADP+ <=> (R)-3-Hydroxy-3-methyl-2-oxopentanoate + NADPH + H+ (R05068, EC 1.1.1.86). Catalysed by ketol-acid reductoisomerase: NYP54_07535.
(9) (R)-2,3-Dihydroxy-3-methylpentanoate => (S)-3-Methyl-2-oxopentanoic acid. (R)-2,3-Dihydroxy-3-methylpentanoate <=> (S)-3-Methyl-2-oxopentanoic acid + H2O (R05070, EC 4.2.1.9). Catalysed by dihydroxy-acid dehydratase: ilvD.
(10) (S)-3-Methyl-2-oxopentanoic acid => L-Isoleucine. L-Isoleucine + 2-Oxoglutarate <=> (S)-3-Methyl-2-oxopentanoic acid + L-Glutamate (R02199, EC 2.6.1.42). Catalysed by branched-chain amino acid aminotransferase: NYP54_08305.

Reaction sequence 2:
(1) 3-Methyl-2-oxobutanoic acid + Acetyl-CoA => alpha-Isopropylmalate. alpha-Isopropylmalate + CoA <=> Acetyl-CoA + 3-Methyl-2-oxobutanoic acid + H2O (R01213, EC 2.3.3.13). Catalysed by 2-isopropylmalate synthase: NYP54_08310.
(2) alpha-Isopropylmalate <=> (2R,3S)-3-Isopropylmalate. alpha-Isopropylmalate <=> 2-Isopropylmaleate + H2O (R03968, EC 4.2.1.33). Catalysed by 3-isopropylmalate/(R)-2-methylmalate dehydratase large subunit: leuC (NYP54_08315); 3-isopropylmalate/(R)-2-methylmalate dehydratase small subunit: leuD (NYP54_08320). Then: (2R,3S)-3-Isopropylmalate <=> 2-Isopropylmaleate + H2O (R04001, EC 4.2.1.33). Catalysed by 3-isopropylmalate/(R)-2-methylmalate dehydratase large subunit: leuC; 3-isopropylmalate/(R)-2-methylmalate dehydratase small subunit: leuD.
(3) (2R,3S)-3-Isopropylmalate => 4-Methyl-2-oxopentanoate. (2R,3S)-3-Isopropylmalate + NAD+ <=> (2S)-2-Isopropyl-3-oxosuccinate + NADH + H+ (R04426, EC 1.1.1.85). Catalysed by 3-isopropylmalate dehydrogenase: leuB (NYP54_08340). Then: 4-Methyl-2-oxopentanoate + CO2 <=> (2S)-2-Isopropyl-3-oxosuccinate (R01652). Non-enzymatic.

Reaction sequence 3 (genes listed for only part of it):
(1) Pyruvate => (R)-2-Methylmalate. Reaction R07399. No gene is listed for this step.
(2) (R)-2-Methylmalate => 2-Methylmaleate. (R)-2-Methylmalate <=> 2-Methylmaleate + H2O (R03896, EC 4.2.1.35). Catalysed by 3-isopropylmalate/(R)-2-methylmalate dehydratase large subunit: leuC; 3-isopropylmalate/(R)-2-methylmalate dehydratase small subunit: leuD.
(3) 2-Methylmaleate => D-erythro-3-Methylmalate. 2-Methylmaleate + H2O <=> D-erythro-3-Methylmalate (R03898, EC 4.2.1.35). Catalysed by 3-isopropylmalate/(R)-2-methylmalate dehydratase large subunit: leuC; 3-isopropylmalate/(R)-2-methylmalate dehydratase small subunit: leuD.
(4) D-erythro-3-Methylmalate => 2-Oxobutanoate. 2-Oxobutanoate + CO2 + NADH + H+ <=> D-erythro-3-Methylmalate + NAD+ (R00994, EC 1.1.1.85). Catalysed by 3-isopropylmalate dehydrogenase: leuB.

Further reactions:
L-Leucine <=> 4-Methyl-2-oxopentanoate. L-Leucine + 2-Oxoglutarate <=> 4-Methyl-2-oxopentanoate + L-Glutamate (R01090, EC 2.6.1.42). Catalysed by branched-chain amino acid aminotransferase: NYP54_08305.

The pathway described above: Valine, leucine and isoleucine biosynthesis - Cysteiniphilum sp. QT6929
KEGG pathway cys00290
Class: Metabolism > Amino acid metabolism

Modules complete in this genome:
Valine/isoleucine biosynthesis, pyruvate => valine / 2-oxobutanoate => isoleucine (M00019)
Leucine biosynthesis, 2-oxoisovalerate => 2-oxoisocaproate (M00432)
